Methylocaldum sp. GT1TLB
========================

Carbohydrate-active enzymes of this genome, by CAZy family (locus or protein name [GenBank protein]).
Taxonomy ID: 3438965
Lineage: cellular organisms; Bacteria; Pseudomonadati; Pseudomonadota; Gammaproteobacteria; Methylococcales; Methylococcaceae; Methylocaldum; unclassified Methylocaldum
Glycoside Hydrolases (GH) in 35 proteins; GlycosylTransferases (GT) in 77 proteins; Polysaccharide Lyases (PL) in 3 proteins; Carbohydrate Esterases (CE) in 1 proteins; Carbohydrate-Binding Modules (CBM) in 11 proteins

GH1
  ACR2R1_04920 [XWN78076.1]
  ACR2R1_02405 [XWN77600.1]
GH2
  ACR2R1_02390 [XWN77597.1]
GH3
  ACR2R1_20935 (NagZ) [XWN76772.1]
GH13
  ACR2R1_20100 [XWN76611.1]
GH15
  ACR2R1_13010 [XWN75256.1]
  ACR2R1_02795 [XWN77675.1]
GH19
  ACR2R1_05745 [XWN78226.1]
GH23
  ACR2R1_02085 [XWN77538.1]
  ACR2R1_14355 [XWN75516.1]
  ACR2R1_10060 [XWN79059.1]
  ACR2R1_19600 (MltF) [XWN79349.1]
GH23+CBM50
  ACR2R1_09495 [XWN78947.1]
GH23+CBM50+CBM50
  ACR2R1_20845 [XWN76756.1]
GH57
  ACR2R1_05290 [XWN78147.1]
GH65
  ACR2R1_06895 [XWN78449.1]
  ACR2R1_18480 (fragment) [XWN76308.1]
GH73
  ACR2R1_06465 (FlgJ) [XWN78366.1]
GH77
  ACR2R1_08255 (MalQ) [XWN78707.1]
GH77+GH13
  ACR2R1_09930 (TreY) [XWN79033.1]
GH94
  ACR2R1_18880 [XWN76383.1]
GH103
  ACR2R1_17190 (MltB) [XWN76060.1]
  ACR2R1_16210 (MltB) [XWN75875.1]
GH171
  ACR2R1_02025 [XWN77526.1]
GH176
  ACR2R1_18945 [XWN76393.1]
GH186
  ACR2R1_15495 [XWN75734.1]
  ACR2R1_13660 [XWN75384.1]
  ACR2R1_12670 [XWN75188.1]
GH192
  ACR2R1_22125 [XWN76997.1]
GHnc
  ACR2R1_02860 [XWN77687.1]
  ACR2R1_09680 [XWN78984.1]
GT1
  ACR2R1_00705 [XWN77275.1]
  ACR2R1_13490 [XWN75350.1]
GT2
  ACR2R1_04420 [XWN77980.1]
  ACR2R1_22050 [XWN76982.1]
  ACR2R1_16505 [XWN75927.1]
  ACR2R1_21320 [XWN76844.1]
  ACR2R1_12530 [XWN75161.1]
  ACR2R1_02350 [XWN77589.1]
  ACR2R1_12725 [XWN75199.1]
  ACR2R1_03565 [XWN77815.1]
  ACR2R1_19980 [XWN76587.1]
  ACR2R1_01785 [XWN77479.1]
  ACR2R1_12515 [XWN75158.1]
  ACR2R1_12525 [XWN75160.1]
  ACR2R1_16510 [XWN75928.1]
  ACR2R1_00645 [XWN77263.1]
  ACR2R1_03580 [XWN77818.1]
  ACR2R1_03570 [XWN77816.1]
  ACR2R1_08400 (fragment) [XWN78736.1]
  ACR2R1_12660 (MdoH) [XWN75186.1]
  ACR2R1_01795 [XWN77481.1]
  ACR2R1_01810 [XWN77484.1]
GT2+GT2
  ACR2R1_03605 [XWN79286.1]
GT4
  ACR2R1_08395 [XWN78735.1]
  ACR2R1_16525 [XWN75931.1]
  ACR2R1_01760 [XWN77474.1]
  ACR2R1_00715 [XWN77277.1]
  ACR2R1_04650 [XWN78022.1]
  ACR2R1_16535 [XWN75933.1]
  ACR2R1_22065 [XWN76985.1]
  ACR2R1_12975 [XWN75249.1]
  ACR2R1_16555 [XWN75937.1]
  ACR2R1_04430 [XWN77982.1]
  ACR2R1_16545 [XWN75935.1]
  ACR2R1_07905 [XWN78641.1]
  ACR2R1_07890 [XWN78638.1]
  ACR2R1_09920 [XWN79031.1]
  ACR2R1_01750 [XWN77472.1]
  ACR2R1_03825 [XWN77866.1]
  ACR2R1_02385 [XWN77596.1]
  ACR2R1_04660 [XWN78024.1]
  ACR2R1_14070 [XWN75465.1]
  ACR2R1_01815 (fragment) [XWN77485.1]
  ACR2R1_08410 [XWN78738.1]
  ACR2R1_04670 (fragment) [XWN78026.1]
  ACR2R1_12520 [XWN75159.1]
  ACR2R1_16530 [XWN75932.1]
  ACR2R1_01775 [XWN77477.1]
  ACR2R1_16560 [XWN75938.1]
  ACR2R1_09685 [XWN78985.1]
  ACR2R1_00650 [XWN77264.1]
  ACR2R1_03600 [XWN77822.1]
  ACR2R1_03575 [XWN77817.1]
  ACR2R1_04370 [XWN77971.1]
  ACR2R1_00655 [XWN77265.1]
  ACR2R1_18940 [XWN76392.1]
  ACR2R1_04380 [XWN77973.1]
GT5
  ACR2R1_08240 (GlgA) [XWN78704.1]
  ACR2R1_20095 [XWN76610.1]
GT9
  ACR2R1_16550 [XWN75936.1]
GT19
  ACR2R1_10585 (LpxB) [XWN79152.1]
GT26
  ACR2R1_00685 [XWN77271.1]
GT28
  ACR2R1_11695 (MurG) [XWN74998.1]
  ACR2R1_18205 [XWN76257.1]
GT30
  ACR2R1_03385 (WaaA) [XWN77781.1]
GT35
  ACR2R1_06665 [XWN78406.1]
  ACR2R1_11620 [XWN74985.1]
GT41
  ACR2R1_05920 [XWN78259.1]
GT51
  ACR2R1_21490 (MtgA) [XWN76877.1]
  ACR2R1_21035 [XWN76792.1]
  ACR2R1_00515 (MrcB) [XWN77238.1]
GT119
  ACR2R1_16215 (RodA) [XWN75876.1]
  ACR2R1_11700 (FtsW) [XWN74999.1]
GTnc
  ACR2R1_09690 [XWN78986.1]
  ACR2R1_08430 [XWN78742.1]
  ACR2R1_22040 [XWN76980.1]
  ACR2R1_01740 [XWN77470.1]
PL12
  ACR2R1_00680 [XWN77270.1]
PL17
  ACR2R1_08425 [XWN78741.1]
  ACR2R1_15715 [XWN75778.1]
CE11
  ACR2R1_11660 (LpxC) [XWN74993.1]
CBM32
  ACR2R1_18875 [XWN76382.1]
  ACR2R1_15500 [XWN75735.1]
  ACR2R1_00260 [XWN77190.1]
CBM48+GH13
  ACR2R1_09925 (TreZ) [XWN79032.1]
  ACR2R1_19640 (GlgX) [XWN79351.1]
  ACR2R1_08245 (GlgB) [XWN78705.1]
CBM50
  ACR2R1_02300 [XWN77579.1]
  ACR2R1_02875 (LysM) [XWN77690.1]
CBMnc
  ACR2R1_19180 [XWN76437.1]